AGORA2 Proteus vulgaris 08MAS1600: Transport, periplasmatic (part 2 of 2)
Organism: Proteus vulgaris 08MAS1600
292 reactions.
Reactions are grouped by the subsystem they have in other AGORA2 strains.

142. Glycylproline diffusion extracellular to periplasm
   Glycylproline [extracellular] ⇌ Glycylproline [periplasm]

143. Glycyl-L-proline transport via ABC system, periplasmatic
   ATP [cytoplasm] + Glycylproline [periplasm] + H2O [cytoplasm] → ADP [cytoplasm] + Glycylproline [cytoplasm] + H+ [cytoplasm] + phosphate [cytoplasm]

144. Glycyl-L-tyrosine diffusion extracellular to periplasm
   Glycyl-L-tyrosine [extracellular] ⇌ Glycyl-L-tyrosine [periplasm]

145. Glycyl-L-tyrosine transport via ABC system, periplasmatic
   ATP [cytoplasm] + Glycyl-L-tyrosine [periplasm] + H2O [cytoplasm] → ADP [cytoplasm] + Glycyl-L-tyrosine [cytoplasm] + H+ [cytoplasm] + phosphate [cytoplasm]

146. Glycine diffusion extracellular to periplasm
   Glycine [extracellular] ⇌ Glycine [periplasm]

147. Glycine Reversible Transport via Proton Symport, periplasmatic
   Glycine [periplasm] + H+ [periplasm] ⇌ Glycine [cytoplasm] + H+ [cytoplasm]

148. Guanosine diffusion extracellular to periplasm
   Guanosine [extracellular] ⇌ Guanosine [periplasm]

149. Guanosine Transport in via Proton Symport Reversible, periplasmatic
   Guanosine [periplasm] + H+ [periplasm] ⇌ Guanosine [cytoplasm] + H+ [cytoplasm]

150. Water diffusion extracellular to periplasm
   H2O [extracellular] ⇌ H2O [periplasm]

151. H2O Transport via Diffusion, periplasmatic
   H2O [periplasm] ⇌ H2O [cytoplasm]

152. Hydrogen sulfide diffusion extracellular to periplasm
   Hydrogen sulfide [extracellular] ⇌ Hydrogen sulfide [periplasm]

153. h2s transport (diffusion), periplasmatic
   Hydrogen sulfide [periplasm] ⇌ Hydrogen sulfide [cytoplasm]

154. Hexadecanoate (n-C16:0) diffusion extracellular to periplasm
   Hexadecanoate (n-C16:0) [extracellular] ⇌ Hexadecanoate (n-C16:0) [periplasm]

155. Hexadecanoate transport via proton symport, periplasmatic
   H+ [periplasm] + Hexadecanoate (n-C16:0) [periplasm] → H+ [cytoplasm] + Hexadecanoate (n-C16:0) [cytoplasm]

156. Mercury (Hg+2) ABC transporter, periplasmatic
   ATP [cytoplasm] + H2O [cytoplasm] + Hg2+ [cytoplasm] → ADP [cytoplasm] + H+ [cytoplasm] + Hg2+ [periplasm] + phosphate [cytoplasm]

157. Hg2+ diffusion extracellular to periplasm
   Hg2+ [extracellular] ⇌ Hg2+ [periplasm]

158. Hypoxanthine diffusion extracellular to periplasm
   Hypoxanthine [extracellular] ⇌ Hypoxanthine [periplasm]

159. Hypoxanthine transport irreversible, periplasmatic
   Hypoxanthine [periplasm] → Hypoxanthine [cytoplasm]

160. proton diffusion extracellular to periplasm
   H+ [extracellular] ⇌ H+ [periplasm]

161. L-isoleucine diffusion extracellular to periplasm
   L-isoleucine [extracellular] ⇌ L-isoleucine [periplasm]

162. L-isoleucine reversible transport via proton symport, periplasmatic
   H+ [periplasm] + L-isoleucine [periplasm] ⇌ H+ [cytoplasm] + L-isoleucine [cytoplasm]

163. Indole diffusion extracellular to periplasm
   Indole [extracellular] ⇌ Indole [periplasm]

164. Indole transport via proton symport, reversible, periplasmatic
   H+ [periplasm] + Indole [periplasm] ⇌ H+ [cytoplasm] + Indole [cytoplasm]

165. Inosine diffusion extracellular to periplasm
   Inosine [extracellular] ⇌ Inosine [periplasm]

166. Inosine Transport in via Proton Symport, Reversible, periplasmatic
   H+ [periplasm] + Inosine [periplasm] ⇌ H+ [cytoplasm] + Inosine [cytoplasm]

167. potassium diffusion extracellular to periplasm
   potassium [extracellular] ⇌ potassium [periplasm]

168. potassium transport via uniport reversible (facilitated diffusion), periplasmatic
   potassium [periplasm] ⇌ potassium [cytoplasm]

169. potassium proton antiporter irreversible, periplasmatic
   H+ [periplasm] + potassium [cytoplasm] → H+ [cytoplasm] + potassium [periplasm]

170. D-lactate diffusion extracellular to periplasm
   D-lactate [extracellular] ⇌ D-lactate [periplasm]

171. D-Lactate Transport via Proton Symport, periplasmatic
   H+ [periplasm] + D-lactate [periplasm] ⇌ H+ [cytoplasm] + D-lactate [cytoplasm]

172. L-lactate diffusion extracellular to periplasm
   L-lactate [extracellular] ⇌ L-lactate [periplasm]

173. L-Lactate Reversible Transport via Proton Symport, periplasmatic
   H+ [periplasm] + L-lactate [periplasm] ⇌ H+ [cytoplasm] + L-lactate [cytoplasm]

174. L-leucine diffusion extracellular to periplasm
   L-leucine [extracellular] ⇌ L-leucine [periplasm]

175. L-leucine reversible transport via proton symport, periplasmatic
   H+ [periplasm] + L-leucine [periplasm] ⇌ H+ [cytoplasm] + L-leucine [cytoplasm]

176. L-lysine diffusion extracellular to periplasm
   L-lysine [extracellular] ⇌ L-lysine [periplasm]

177. L-lysine reversible transport via proton symport, periplasmatic
   H+ [periplasm] + L-lysine [periplasm] ⇌ H+ [cytoplasm] + L-lysine [cytoplasm]

178. L-lysine transport out via proton antiport (cytoplasm to extracellular), periplasmatic
   H+ [periplasm] + L-lysine [cytoplasm] → H+ [cytoplasm] + L-lysine [periplasm]

179. Maltose diffusion extracellular to periplasm
   Maltose [extracellular] ⇌ Maltose [periplasm]

180. maltose transport via ABC system, periplasmatic, EC 3.6.3.19
   ATP [cytoplasm] + H2O [cytoplasm] + Maltose [periplasm] → ADP [cytoplasm] + H+ [cytoplasm] + Maltose [cytoplasm] + phosphate [cytoplasm]

181. maltose transport via PEP:Pyr PTS, periplasmatic
   Maltose [periplasm] + Phosphoenolpyruvate [cytoplasm] → Maltose 6-phosphate [cytoplasm] + Pyruvate [cytoplasm]

182. (S)-malate(2-) diffusion extracellular to periplasm
   L-malate [extracellular] ⇌ L-malate [periplasm]

183. na1[c]/malate symporter, periplasmatic
   L-malate [periplasm] + Sodium [periplasm] ⇌ L-malate [cytoplasm] + Sodium [cytoplasm]

184. L-malate reversible transport via proton symport, periplasmatic
   H+ [periplasm] + L-malate [periplasm] ⇌ H+ [cytoplasm] + L-malate [cytoplasm]

185. D-Mannose diffusion extracellular to periplasm
   D-Mannose [extracellular] ⇌ D-Mannose [periplasm]

186. D-mannose transport via PEP:Pyr PTS, periplasmatic
   D-Mannose [periplasm] + Phosphoenolpyruvate [cytoplasm] → D-Mannose 6-phosphate [cytoplasm] + Pyruvate [cytoplasm]

187. L-methionyl-L-alanine diffusion extracellular to periplasm
   L-methionyl-L-alanine [extracellular] ⇌ L-methionyl-L-alanine [periplasm]

188. L-methionyl-L-alanine transport via ABC system, periplasmatic
   ATP [cytoplasm] + H2O [cytoplasm] + L-methionyl-L-alanine [periplasm] → ADP [cytoplasm] + H+ [cytoplasm] + L-methionyl-L-alanine [cytoplasm] + phosphate [cytoplasm]

189. L-methionine-R-sulfoxide diffusion extracellular to periplasm
   L-methionine-R-sulfoxide [extracellular] ⇌ L-methionine-R-sulfoxide [periplasm]

190. L-methionine R-oxide transport via ABC system, periplasmatic
   ATP [cytoplasm] + H2O [cytoplasm] + L-methionine-R-sulfoxide [periplasm] → ADP [cytoplasm] + H+ [cytoplasm] + L-methionine-R-sulfoxide [cytoplasm] + phosphate [cytoplasm]

191. L-Methionine Sulfoxide diffusion extracellular to periplasm
   L-Methionine Sulfoxide [extracellular] ⇌ L-Methionine Sulfoxide [periplasm]

192. L-methionine S-oxide transport via ABC system, periplasmatic
   ATP [cytoplasm] + H2O [cytoplasm] + L-Methionine Sulfoxide [periplasm] → ADP [cytoplasm] + H+ [cytoplasm] + L-Methionine Sulfoxide [cytoplasm] + phosphate [cytoplasm]

193. D-Methionine diffusion extracellular to periplasm
   D-Methionine [extracellular] ⇌ D-Methionine [periplasm]

194. D-methionine transport via ABC system, periplasmatic
   ATP [cytoplasm] + H2O [cytoplasm] + D-Methionine [periplasm] → ADP [cytoplasm] + H+ [cytoplasm] + D-Methionine [cytoplasm] + phosphate [cytoplasm]

195. L-methionine diffusion extracellular to periplasm
   L-methionine [extracellular] ⇌ L-methionine [periplasm]

196. L-methionine transport via ABC system, periplasmatic
   ATP [cytoplasm] + H2O [cytoplasm] + L-methionine [periplasm] → ADP [cytoplasm] + H+ [cytoplasm] + L-methionine [cytoplasm] + phosphate [cytoplasm]

197. magnesium diffusion extracellular to periplasm
   magnesium [extracellular] ⇌ magnesium [periplasm]

198. magnesium transport via ABC system, periplasmatic
   ATP [cytoplasm] + H2O [cytoplasm] + magnesium [periplasm] → ADP [cytoplasm] + H+ [cytoplasm] + magnesium [cytoplasm] + phosphate [cytoplasm]

199. magnesium transport in/out via permease (no H+), periplasmatic
   magnesium [cytoplasm] ⇌ magnesium [periplasm]

200. Mn2+ diffusion extracellular to periplasm
   Mn2+ [extracellular] ⇌ Mn2+ [periplasm]

201. manganese transport via ABC system, periplasmatic
   ATP [cytoplasm] + H2O [cytoplasm] + Mn2+ [periplasm] → ADP [cytoplasm] + H+ [cytoplasm] + Mn2+ [cytoplasm] + phosphate [cytoplasm]

202. D-Mannitol diffusion extracellular to periplasm
   D-Mannitol [extracellular] ⇌ D-Mannitol [periplasm]

203. mannitol transport via PEP:Pyr PTS, periplasmatic
   D-Mannitol [periplasm] + Phosphoenolpyruvate [cytoplasm] → D-Mannitol 1-phosphate [cytoplasm] + Pyruvate [cytoplasm]

204. Sodium diffusion extracellular to periplasm
   Sodium [extracellular] ⇌ Sodium [periplasm]

205. sodium transport out via proton antiport, periplasmatic
   H+ [periplasm] + Sodium [cytoplasm] → H+ [cytoplasm] + Sodium [periplasm]

206. Transport of Ammonium ion, periplasmatic
   Ammonium [periplasm] ⇌ Ammonium [cytoplasm]

207. Ammonium diffusion extracellular to periplasm
   Ammonium [extracellular] ⇌ Ammonium [periplasm]

208. NMN diffusion extracellular to periplasm
   NMN [extracellular] ⇌ NMN [periplasm]

209. NMN permease, periplasmatic
   NMN [periplasm] → NMN [cytoplasm]

210. Nitrite diffusion extracellular to periplasm
   Nitrite [extracellular] ⇌ Nitrite [periplasm]

211. nitrite transport in via proton symport, reversible, periplasmatic
   H+ [periplasm] + Nitrite [periplasm] ⇌ H+ [cytoplasm] + Nitrite [cytoplasm]

212. Nitrate diffusion extracellular to periplasm
   Nitrate [extracellular] ⇌ Nitrate [periplasm]

213. nitrate transport in via proton symport, periplasmatic
   H+ [periplasm] + Nitrate [periplasm] → H+ [cytoplasm] + Nitrate [cytoplasm]

214. O2 transport in via diffusion, periplasmatic
   O2 [periplasm] → O2 [cytoplasm]

215. O2 diffusion extracellular to periplasm
   O2 [extracellular] ⇌ O2 [periplasm]

216. octadecanoate (n-C18:0) diffusion extracellular to periplasm
   octadecanoate (n-C18:0) [extracellular] ⇌ octadecanoate (n-C18:0) [periplasm]

217. Octadecanoate transport via proton symport, periplasmatic
   H+ [periplasm] + octadecanoate (n-C18:0) [periplasm] → H+ [cytoplasm] + octadecanoate (n-C18:0) [cytoplasm]

218. Oxalate secretion by diffusion, periplasmatic
   oxalate(2-) [cytoplasm] → oxalate(2-) [periplasm]

219. oxalate(2-) diffusion extracellular to periplasm
   oxalate(2-) [extracellular] ⇌ oxalate(2-) [periplasm]

220. Lead diffusion extracellular to periplasm
   Lead [extracellular] ⇌ Lead [periplasm]

221. Lead (Pb+2) ABC transporter, periplasmatic
   ATP [cytoplasm] + H2O [cytoplasm] + Lead [cytoplasm] → ADP [cytoplasm] + H+ [cytoplasm] + Lead [periplasm] + phosphate [cytoplasm]

222. Protoheme diffusion extracellular to periplasm
   Protoheme [extracellular] ⇌ Protoheme [periplasm]

223. Heme transport via ABC system, periplasmatic
   ATP [cytoplasm] + H2O [cytoplasm] + Protoheme [periplasm] → ADP [cytoplasm] + H+ [cytoplasm] + Protoheme [cytoplasm] + phosphate [cytoplasm]

224. L-phenylalanine diffusion extracellular to periplasm
   L-phenylalanine [extracellular] ⇌ L-phenylalanine [periplasm]

225. L-phenylalanine reversible transport via proton symport, periplasmatic
   H+ [periplasm] + L-phenylalanine [periplasm] ⇌ H+ [cytoplasm] + L-phenylalanine [cytoplasm]

226. phosphate transport via ABC system, periplasmatic
   ATP [cytoplasm] + H2O [cytoplasm] + phosphate [periplasm] → ADP [cytoplasm] + H+ [cytoplasm] + 2 phosphate [cytoplasm]

227. PIt6b irreversible, periplasmatic
   H+ [periplasm] + phosphate [periplasm] → H+ [cytoplasm] + phosphate [cytoplasm]

228. PIt7ir, periplasmatic
   3 Sodium [periplasm] + phosphate [periplasm] → 3 Sodium [cytoplasm] + phosphate [cytoplasm]

229. hydrogenphosphate diffusion extracellular to periplasm
   phosphate [extracellular] ⇌ phosphate [periplasm]

230. (R)-Pantothenate diffusion extracellular to periplasm
   (R)-Pantothenate [extracellular] ⇌ (R)-Pantothenate [periplasm]

231. Pantothenate sodium symporter, periplasmatic
   Sodium [periplasm] + (R)-Pantothenate [periplasm] → Sodium [cytoplasm] + (R)-Pantothenate [cytoplasm]

232. Diphosphate exporter, periplasmatic
   Diphosphate [cytoplasm] → Diphosphate [periplasm]

233. Diphosphate diffusion extracellular to periplasm
   Diphosphate [extracellular] ⇌ Diphosphate [periplasm]

234. Phenylpropanoate diffusion extracellular to periplasm
   Phenylpropanoate [extracellular] ⇌ Phenylpropanoate [periplasm]

235. 3-phenylpropionate transport via proton symport, reversible, periplasmatic
   H+ [periplasm] + Phenylpropanoate [periplasm] ⇌ H+ [cytoplasm] + Phenylpropanoate [cytoplasm]

236. L-proline diffusion extracellular to periplasm
   L-proline [extracellular] ⇌ L-proline [periplasm]

237. Transport of Proline via Pat4, periplasmatic
   L-proline [periplasm] ⇌ L-proline [cytoplasm]

238. L-proline transport via ABC system, periplasmatic
   ATP [cytoplasm] + H2O [cytoplasm] + L-proline [periplasm] → ADP [cytoplasm] + H+ [cytoplasm] + phosphate [cytoplasm] + L-proline [cytoplasm]

239. L proline transport in via proton symport, periplasmatic
   H+ [periplasm] + L-proline [periplasm] → H+ [cytoplasm] + L-proline [cytoplasm]

240. Na+/Proline-L Symporter, periplasmatic
   Sodium [periplasm] + L-proline [periplasm] → Sodium [cytoplasm] + L-proline [cytoplasm]

241. Putrescine diffusion extracellular to periplasm
   Putrescine [extracellular] ⇌ Putrescine [periplasm]

242. Putrescine-ABC transport, periplasmatic, EC 3.6.3.31
   ATP [cytoplasm] + H2O [cytoplasm] + Putrescine [periplasm] → ADP [cytoplasm] + H+ [cytoplasm] + phosphate [cytoplasm] + Putrescine [cytoplasm]

243. D-ribose diffusion extracellular to periplasm
   D-ribose [extracellular] ⇌ D-ribose [periplasm]

244. D-ribose transport via ABC system, periplasmatic, EC 3.6.3.17
   ATP [cytoplasm] + H2O [cytoplasm] + D-ribose [periplasm] → ADP [cytoplasm] + H+ [cytoplasm] + phosphate [cytoplasm] + D-ribose [cytoplasm]

245. D-ribose transport out via ABC system, periplasmatic
   ATP [cytoplasm] + H2O [cytoplasm] + D-ribose [cytoplasm] → ADP [cytoplasm] + H+ [cytoplasm] + phosphate [cytoplasm] + D-ribose [periplasm]

246. Salicin diffusion extracellular to periplasm
   Salicin [extracellular] ⇌ Salicin [periplasm]

247. salicin transport via PEP:Pyr PTS, periplasmatic
   Phosphoenolpyruvate [cytoplasm] + Salicin [periplasm] → Pyruvate [cytoplasm] + Salicin 6-phosphate [cytoplasm]

248. D-glucitol diffusion extracellular to periplasm
   D-glucitol [extracellular] ⇌ D-glucitol [periplasm]

249. D sorbitol transport via PEPPyr PTS, periplasmatic
   Phosphoenolpyruvate [cytoplasm] + D-glucitol [periplasm] → Pyruvate [cytoplasm] + D-Sorbitol 6-phosphate [cytoplasm]

250. D-serine diffusion extracellular to periplasm
   D-serine [extracellular] ⇌ D-serine [periplasm]

251. d_Serine transport via proton symport, periplasmatic
   H+ [periplasm] + D-serine [periplasm] ⇌ H+ [cytoplasm] + D-serine [cytoplasm]

252. L-serine diffusion extracellular to periplasm
   L-serine [extracellular] ⇌ L-serine [periplasm]

253. L-serine reversible transport via proton symport, periplasmatic
   H+ [periplasm] + L-serine [periplasm] ⇌ H+ [cytoplasm] + L-serine [cytoplasm]

254. Siroheme diffusion extracellular to periplasm
   Siroheme [extracellular] ⇌ Siroheme [periplasm]

255. Siroheme transport via ABC system, periplasmatic
   ATP [cytoplasm] + H2O [cytoplasm] + Siroheme [periplasm] → ADP [cytoplasm] + H+ [cytoplasm] + phosphate [cytoplasm] + Siroheme [cytoplasm]

256. sulfate diffusion extracellular to periplasm
   sulfate [extracellular] ⇌ sulfate [periplasm]

257. sulfate transport via ABC system, periplasmatic, EC 3.6.3.25
   ATP [cytoplasm] + H2O [cytoplasm] + sulfate [periplasm] → ADP [cytoplasm] + H+ [cytoplasm] + phosphate [cytoplasm] + sulfate [cytoplasm]

258. Spermidine diffusion extracellular to periplasm
   Spermidine [extracellular] ⇌ Spermidine [periplasm]

259. spermidine transport via ABC system, periplasmatic, EC 3.6.3.31
   ATP [cytoplasm] + H2O [cytoplasm] + Spermidine [periplasm] → ADP [cytoplasm] + H+ [cytoplasm] + phosphate [cytoplasm] + Spermidine [cytoplasm]

260. Succinate diffusion extracellular to periplasm
   Succinate [extracellular] ⇌ Succinate [periplasm]

261. Succintate transport via proton symport (3 H), periplasmatic
   3 H+ [periplasm] + Succinate [periplasm] → 3 H+ [cytoplasm] + Succinate [cytoplasm]

262. succinate transport via proton symport, periplasmatic
   H+ [periplasm] + Succinate [periplasm] ⇌ H+ [cytoplasm] + Succinate [cytoplasm]

263. Sucrose diffusion extracellular to periplasm
   Sucrose [extracellular] ⇌ Sucrose [periplasm]

264. sucrose transport via PEP:Pyr PTS, periplasmatic
   Phosphoenolpyruvate [cytoplasm] + Sucrose [periplasm] → Pyruvate [cytoplasm] + Sucrose 6-phosphate [cytoplasm]

265. Thiamin diffusion extracellular to periplasm
   Thiamin [extracellular] ⇌ Thiamin [periplasm]

266. thiamine transport via ABC system, periplasmatic
   ATP [cytoplasm] + H2O [cytoplasm] + Thiamin [periplasm] → ADP [cytoplasm] + H+ [cytoplasm] + phosphate [cytoplasm] + Thiamin [cytoplasm]

267. Thymidine diffusion extracellular to periplasm
   Thymidine [extracellular] ⇌ Thymidine [periplasm]

268. Thymidine Transport in via Proton Symport Reversible, periplasmatic
   H+ [periplasm] + Thymidine [periplasm] ⇌ H+ [cytoplasm] + Thymidine [cytoplasm]

269. Trehalose diffusion extracellular to periplasm
   Trehalose [extracellular] ⇌ Trehalose [periplasm]

270. trehalose transport via PEP:Pyr PTS, periplasmatic, EC 2.7.1.69
   Phosphoenolpyruvate [cytoplasm] + Trehalose [periplasm] → Pyruvate [cytoplasm] + alpha,alpha-Trehalose 6-phosphate [cytoplasm]

271. L-tryptophan diffusion extracellular to periplasm
   L-tryptophan [extracellular] ⇌ L-tryptophan [periplasm]

272. L-tryptophan reversible transport via proton symport, periplasmatic
   H+ [periplasm] + L-tryptophan [periplasm] ⇌ H+ [cytoplasm] + L-tryptophan [cytoplasm]

273. thiosulfate(2-) diffusion extracellular to periplasm
   thiosulfate(2-) [extracellular] ⇌ thiosulfate(2-) [periplasm]

274. thiosulfate transport via ABC system, periplasmatic, EC 3.6.3.25
   ATP [cytoplasm] + H2O [cytoplasm] + thiosulfate(2-) [periplasm] → ADP [cytoplasm] + H+ [cytoplasm] + phosphate [cytoplasm] + thiosulfate(2-) [cytoplasm]

275. tetradecanoate (n-C14:0) diffusion extracellular to periplasm
   tetradecanoate (n-C14:0) [extracellular] ⇌ tetradecanoate (n-C14:0) [periplasm]

276. Tetradecanoate transport via proton symport, periplasmatic
   H+ [periplasm] + tetradecanoate (n-C14:0) [periplasm] → H+ [cytoplasm] + tetradecanoate (n-C14:0) [cytoplasm]

277. L-tyrosine diffusion extracellular to periplasm
   L-tyrosine [extracellular] ⇌ L-tyrosine [periplasm]

278. L-tyrosine reversible transport via proton symport, periplasmatic
   H+ [periplasm] + L-tyrosine [periplasm] ⇌ H+ [cytoplasm] + L-tyrosine [cytoplasm]

279. uracil diffusion extracellular to periplasm
   uracil [extracellular] ⇌ uracil [periplasm]

280. uracil transport in via proton symport, periplasmatic
   H+ [periplasm] + uracil [periplasm] → H+ [cytoplasm] + uracil [cytoplasm]

281. Uridine diffusion extracellular to periplasm
   Uridine [extracellular] ⇌ Uridine [periplasm]

282. Uridine Transport in via Proton Symport Reversible, periplasmatic
   H+ [periplasm] + Uridine [periplasm] ⇌ H+ [cytoplasm] + Uridine [cytoplasm]

283. L-valine diffusion extracellular to periplasm
   L-valine [extracellular] ⇌ L-valine [periplasm]

284. L-valine reversible transport via proton symport, periplasmatic
   H+ [periplasm] + L-valine [periplasm] ⇌ H+ [cytoplasm] + L-valine [cytoplasm]

285. Xanthine diffusion extracellular to periplasm
   Xanthine [extracellular] ⇌ Xanthine [periplasm]

286. xanthine transport in via proton symport, periplasmatic
   H+ [periplasm] + Xanthine [periplasm] → H+ [cytoplasm] + Xanthine [cytoplasm]

287. xanthosine diffusion extracellular to periplasm
   xanthosine [extracellular] ⇌ xanthosine [periplasm]

288. Xanthosine transport via proton symport (periplasm), periplasmatic
   H+ [periplasm] + xanthosine [periplasm] ⇌ H+ [cytoplasm] + xanthosine [cytoplasm]

289. aldehydo-D-xylose diffusion extracellular to periplasm
   aldehydo-D-xylose [extracellular] ⇌ aldehydo-D-xylose [periplasm]

290. D-xylose transport via ABC system, periplasmatic
   ATP [cytoplasm] + H2O [cytoplasm] + aldehydo-D-xylose [periplasm] → ADP [cytoplasm] + H+ [cytoplasm] + phosphate [cytoplasm] + aldehydo-D-xylose [cytoplasm]

291. Zinc diffusion extracellular to periplasm
   Zinc [extracellular] ⇌ Zinc [periplasm]

292. zinc transport via ABC system, periplasmatic, EC 3.6.3.5
   ATP [cytoplasm] + H2O [cytoplasm] + Zinc [periplasm] → ADP [cytoplasm] + H+ [cytoplasm] + phosphate [cytoplasm] + Zinc [cytoplasm]